EMBL GEMs Microterricola viridarii ERGS5 02: Folate biosynthesis
Organism: Microterricola viridarii ERGS5 02
3 reactions and 2 genes.
The model file names no subsystems; reactions are grouped by the subsystem or pathway that their identifiers have in BiGG, VMH, KEGG or MetaCyc, so a group may be only a fragment of its pathway.

1. Dihydroneopterin aldolase (DHNPA_1)
   Dihydroneopterin => Glycolaldehyde + 2 Amino 4 hydroxy 6 hydroxymethyl 7 8 dihydropteridine  (cytosol)

2. Dihydropteroate synthase (DHPS)
   4-Aminobenzoate + 2 Amino 4 hydroxy 6 hydroxymethyl 7 8 dihydropteridine => Dihydropteroate + H2O  (cytosol)
   Genes: WP_067228798.1

3. PABB, EC 2.6.1.85
   Chorismate + Ammonium => 4-amino-4-deoxychorismate + H2O  (cytosol)
   Genes: WP_082716831.1